Organism: Piloderma croceum F 1598. Proteins placed by automatic annotation (unreviewed entries).

Sub-pathway: glycerone phosphate from glycerol (oxidative route)
Step 2 of 2: glycerone kinase (EC 2.7.1.29); triokinase (EC 2.7.1.28). Genes: PILCRDRAFT_812282 (A0A0C3GFS9)
  dihydroxyacetone + ATP = dihydroxyacetone phosphate + ADP + H(+) [RHEA:15773]
  D-glyceraldehyde + ATP = D-glyceraldehyde 3-phosphate + ADP + H(+) [RHEA:13941]

Pathway: glycerol fermentation (polyol metabolism) in Piloderma croceum F 1598.
